A KEGG organism pathway
Organism: Oreochromis aureus (blue tilapia) (Eukaryotes > Animals > Fishes > other Teleostei)
Derived from the reference map by orthology, which does not show that the pathway is active here.

Reactions
  (Glc)3 (GlcNAc)2 (Man)9 (PP-Dol)1 + Protein asparagine => Dolichyl diphosphate + (Glc)3 (GlcNAc)2 (Man)9 (Asn)1. Protein asparagine + G00008 <=> Dolichyl diphosphate + G00009 (R05976, EC 2.4.99.18). Catalysed by dolichyl-diphosphooligosaccharide---protein glycosyltransferase subunit 4: ost4 (116332233); dolichyl-diphosphooligosaccharide---protein glycosyltransferase: 116312141, 116319414, stt3a (116332793); dolichyl-diphosphooligosaccharide---protein glycosyltransferase subunit 1 (ribophorin I): rpn1 (116330165); dolichyl-diphosphooligosaccharide---protein glycosyltransferase subunit 2 (ribophorin II): rpn2 (116327027); dolichyl-diphosphooligosaccharide---protein glycosyltransferase subunit DAD1/OST2: dad1 (116313205); dolichyl-diphosphooligosaccharide---protein glycosyltransferase subunit DDOST/WBP1: ddost (116324482); dolichyl-diphosphooligosaccharide---protein glycosyltransferase subunit MAGT1/TUSC3: tusc3 (116323506), 116335284; oligosaccharyltransferase complex subunit OSTC: ostc (116332909); transmembrane protein 258: tmem258 (116326208); dolichyl-diphosphooligosaccharide--protein glycosyltransferase subunit KCP2: krtcap2 (116315735).
  (GlcNAc)2 (Man)9 (Asn)1 => (GlcNAc)2 (Man)8 (Asn)1. H2O + G00011 <=> D-Mannose + G10694 (R06722, EC 3.2.1.209). Catalysed by endoplasmic reticulum Man9GlcNAc2 1,2-alpha-mannosidase: man1b1a (116319660), man1b1b (116332782).
  (GlcNAc)2 (Man)8 (Asn)1 => (GlcNAc)2 (Man)5 (Asn)1. G10694 + 3 H2O <=> G00012 + 3 D-Mannose (R12479, EC 3.2.1.113). Catalysed by mannosyl-oligosaccharide alpha-1,2-mannosidase: 116320966, man1a1 (116328692), man1a2 (116332559).
  (GlcNAc)2 (Man)5 (Asn)1 => (GlcNAc)3 (Man)5 (Asn)1. UDP-N-acetyl-D-glucosamine + G00012 <=> UDP + G00013 (R05983, EC 2.4.1.101). Catalysed by alpha-1,3-mannosyl-glycoprotein beta-1,2-N-acetylglucosaminyltransferase: mgat1b (116324360), mgat1a (116331557).
  (GlcNAc)3 (Man)5 (Asn)1 => (GlcNAc)3 (Man)3 (Asn)1. G00013 + 2 H2O <=> G00014 + 2 alpha-D-Mannose (R05984, EC 3.2.1.114). Catalysed by alpha-mannosidase II: 116321290, man2a2 (116335402).
  (GlcNAc)3 (Man)3 (Asn)1 => (GlcNAc)4 (Man)3 (Asn)1. UDP-N-acetyl-D-glucosamine + G00014 <=> UDP + G00015 (R05985, EC 2.4.1.143). Catalysed by alpha-1,6-mannosyl-glycoprotein beta-1,2-N-acetylglucosaminyltransferase: si:ch73-91k6.2 (116315448), mgat2 (116332277).
  (GlcNAc)4 (Man)3 (Asn)1 => Core fucose. GDP-L-fucose + G00015 <=> GDP + Core fucose (R05988, EC 2.4.1.68). Catalysed by glycoprotein 6-alpha-L-fucosyltransferase: fut8b (116312732).
  Core fucose => (Gal)2 (GlcNAc)4 (LFuc)1 (Man)3 (Asn)1. 2 UDP-D-galactose + Core fucose <=> 2 UDP + G00017 (R05989, EC 2.4.1.38). Catalysed by beta-1,4-galactosyltransferase 1: 116328309, b4galt1l (116332053), 116332060; beta-1,4-galactosyltransferase 2: b4galt2 (116315312); beta-1,4-galactosyltransferase 3: si:dkey-199f5.8 (116325514), b4galt3 (116330844).
  (GlcNAc)3 (Man)3 (Asn)1 => (GlcNAc)3 (LFuc)1 (Man)3 (Asn)1. GDP-L-fucose + G00014 <=> GDP + G10770 (R09319, EC 2.4.1.68). Catalysed by glycoprotein 6-alpha-L-fucosyltransferase: fut8b.
  (Gal)1 (GlcNAc)3 (LFuc)1 (Man)3 (Asn)1 => (Gal)1 (GlcNAc)2 (LFuc)1 (Man)3 (Asn)1. G13057 + H2O <=> N-Acetyl-D-glucosamine + G13058 (R09323, EC 3.2.1.52). Catalysed by hexosaminidase: hexd (116327260).
  UDP-N-acetyl-D-glucosamine + N-Acetyl-D-glucosaminyldiphosphodolichol <=> UDP + N,N'-Chitobiosyldiphosphodolichol (R05970, EC 2.4.1.141). Catalysed by beta-1,4-N-acetylglucosaminyltransferase: alg13 (116317868), zgc:92907 (116326155); beta-1,4-N-acetylglucosaminyltransferase: alg14 (116320065).
  GDP-D-mannose + N,N'-Chitobiosyldiphosphodolichol <=> GDP + G00003 (R05972, EC 2.4.1.142). Catalysed by beta-1,4-mannosyltransferase: alg1 (116314268).
  GDP-D-mannose + G00003 <=> GDP + G00004 (R05973, EC 2.4.1.132). Catalysed by alpha-1,3/alpha-1,6-mannosyltransferase: alg2 (116331328).
  UDP-N-acetyl-D-glucosamine + G00015 <=> UDP + G00020 (R05987, EC 2.4.1.145). Catalysed by alpha-1,3-mannosylglycoprotein beta-1,4-N-acetylglucosaminyltransferase A/B: zgc:154054 (116315790), mgat4a (116316056), mgat4b (116329679).
  G00005 + GDP-D-mannose <=> G10526 + GDP (R06127, EC 2.4.1.131). Catalysed by alpha-1,2-mannosyltransferase: alg11 (116319181), 116325677.
  G10526 + GDP-D-mannose <=> G00006 + GDP (R06128, EC 2.4.1.131). Catalysed by alpha-1,2-mannosyltransferase: alg11, 116325677.
  GDP-D-mannose + G00004 <=> GDP + G00005 (R06238, EC 2.4.1.257). Catalysed by alpha-1,3/alpha-1,6-mannosyltransferase: alg2.
  Dolichyl phosphate D-mannose + G00006 <=> Dolichyl phosphate + G10595 (R06258, EC 2.4.1.258). Catalysed by alpha-1,3-mannosyltransferase: alg3 (116323406).
  Dolichyl phosphate D-mannose + G10596 <=> Dolichyl phosphate + G10597 (R06260, EC 2.4.1.260). Catalysed by alpha-1,6-mannosyltransferase: alg12 (116334940).
  Dolichyl phosphate D-mannose + G10597 <=> Dolichyl phosphate + G00007 (R06261, EC 2.4.1.261). Catalysed by alpha-1,2-mannosyltransferase: alg9 (116336194).

Interactions and regulation (reference wiring, genes placed by orthology)
  Key: -> activation, -| inhibition, => induced expression, =| repressed expression, --- binding, -+- dissociation, ..> indirect effect, -/- lost interaction, ... state change.
  man1b1a/man1b1b is linked to man1a1/man1a2/116320966 [MAN1A_C] (relation type not given)
  man1a1/man1a2/116320966 [MAN1A_C] is linked to mgat1b/mgat1a (relation type not given)
  mgat1b/mgat1a is linked to man2a2/116321290 [MAN2] (relation type not given)
  man2a2/116321290 [MAN2] is linked to mgat2/si:ch73-91k6.2 (relation type not given)

Other genes on the map
  st3gal3b (116314350): ST3 beta-galactoside alpha-2,3-sialyltransferase 3b isoform X1 [K00781; EC 2.4.3.6]
  b4galnt3b (116313492): beta-1,4-N-acetylgalactosaminyltransferase 3 [K09656; EC 2.4.1.244]
  b4galnt4a (116333275): N-acetyl-beta-glucosaminyl-glycoprotein 4-beta-N-acetylgalactosaminyltransferase 1 [K09657; EC 2.4.1.244]
  hexb (116316084): beta-hexosaminidase subunit beta isoform X1 [K12373; EC 3.2.1.52]
  hexa (116326183): beta-hexosaminidase subunit alpha [K12373; EC 3.2.1.52]
  116314008: alpha-1,3-mannosyl-glycoprotein 4-beta-N-acetylglucosaminyltransferase C [K13748; EC 2.4.1.201, 2.4.1.145]
  116314030: alpha-1,3-mannosyl-glycoprotein 4-beta-N-acetylglucosaminyltransferase C-like [K13748; EC 2.4.1.201, 2.4.1.145]
  zgc:101663 (116322804): alpha-1,3-mannosyl-glycoprotein 4-beta-N-acetylglucosaminyltransferase C isoform X3 [K13748; EC 2.4.1.201, 2.4.1.145]

The pathway described above: Various types of N-glycan biosynthesis - Oreochromis aureus (blue tilapia)
KEGG pathway oau00513
Class: Metabolism > Glycan biosynthesis and metabolism

Modules complete in this genome
  N-glycosylation by oligosaccharyltransferase (M00072)
